# Multi-process regulation > ppGpp (hyperphosphorylated guanylate) signalling

Organism: Brassica rapa
Source: MapMan bin assignment (PLAZA 5.0)

Multi-process regulation > ppGpp (hyperphosphorylated guanylate) signalling > ppGpp synthetase (CRSH) (2):
- BraA03t13191Z
- BraA03t13173Z

Multi-process regulation > ppGpp (hyperphosphorylated guanylate) signalling > bifunctional ppGpp synthetase and hydrolase (RSH) (2):
- BraA06t23267Z
- BraA05t22349Z

Multi-process regulation > ppGpp (hyperphosphorylated guanylate) signalling > ppGpp hydrolase (RSH1) (2):
BraA02t07450Z, BraA09t35827Z

Identifier: 27.13
Parent bin: Multi-process regulation
Child terms with annotated genes: Multi-process regulation > ppGpp (hyperphosphorylated guanylate) signalling > ppGpp synthetase (CRSH) (2); Multi-process regulation > ppGpp (hyperphosphorylated guanylate) signalling > bifunctional ppGpp synthetase and hydrolase (RSH) (2); Multi-process regulation > ppGpp (hyperphosphorylated guanylate) signalling > ppGpp hydrolase (RSH1) (2)
